Anaplerotic Reactions in Desulfitobacterium dehalogenans ATCC 51507
Subsystem of EMBL GEMs Desulfitobacterium dehalogenans ATCC 51507, a genome-scale metabolic model of Desulfitobacterium dehalogenans ATCC 51507. It holds 4 reactions and 3 genes.
The model file names no subsystems; reactions are grouped by the subsystem or pathway that their identifiers have in BiGG, VMH, KEGG or MetaCyc, so a group may be only a fragment of its pathway.

1. Malic enzyme (NAD) (ME1), EC 1.1.1.39
   L-Malate + NAD+ -> CO2 + NADH + Pyruvate  (cytosol)
   Genes: WP_014792698.1

2. Malic enzyme (NADP) (ME2), EC 1.1.1.40
   L-Malate + NADP+ -> CO2 + NADPH + Pyruvate  (cytosol)
   Genes: WP_014792698.1

3. Inorganic diphosphatase (PPA), EC 3.6.1.1
   H2O + Diphosphate -> H+ + 2 Phosphate  (cytosol)
   Genes: WP_014793329.1

4. Phosphoenolpyruvate carboxykinase (PPCK), EC 4.1.1.49
   ATP + Oxaloacetate -> ADP + CO2 + Phosphoenolpyruvate  (cytosol)
   Genes: WP_014792945.1